Chorismate biosynthesis in Streptomyces kanasensis

Class: Metabolic intermediate biosynthesis. Proteins placed by automatic annotation (unreviewed entries).

Sub-pathway: chorismate from D-erythrose 4-phosphate and phosphoenolpyruvate
Step 1 of 7: 3-deoxy-7-phosphoheptulonate synthase (EC 2.5.1.54). Genes: ATE80_07850 (A0A100Y7X5), ATE80_07540 (A0A100Y850), ATE80_06330 (A0A100Y8B8)
  D-erythrose 4-phosphate + phosphoenolpyruvate + H2O = 7-phospho-2-dehydro-3-deoxy-D-arabino-heptonate + phosphate [RHEA:14717]
Step 2 of 7: 3-dehydroquinate synthase (EC 4.2.3.4). Genes: aroB (ATE80_06115, A0A100Y8P0)
  7-phospho-2-dehydro-3-deoxy-D-arabino-heptonate = 3-dehydroquinate + phosphate [RHEA:21968]
Step 3 of 7: 3-dehydroquinate dehydratase (EC 4.2.1.10). Genes: aroQ (ATE80_06110, A0A100Y8L6)
  3-dehydroquinate = 3-dehydroshikimate + H2O [RHEA:21096]
Step 5 of 7: shikimate kinase (EC 2.7.1.71). Genes: aroK (ATE80_06120, A0A100Y8P4)
  shikimate + ATP = 3-phosphoshikimate + ADP + H(+) [RHEA:13121]
Step 6 of 7: 3-phosphoshikimate 1-carboxyvinyltransferase (EC 2.5.1.19). Genes: aroA (ATE80_03855, A0A100Y9M7)
  3-phosphoshikimate + phosphoenolpyruvate = 5-O-(1-carboxyvinyl)-3-phosphoshikimate + phosphate [RHEA:21256]
Step 7 of 7: chorismate synthase (EC 4.2.3.5). Genes: aroC (ATE80_06125, A0A100Y8N0)
  5-O-(1-carboxyvinyl)-3-phosphoshikimate = chorismate + phosphate [RHEA:21020]
